RNA processing > organelle machinery > post-transcriptional gene expression regulation > plastidial mRNA chaperone (RLSB/BSF)
Capsicum annuum, MapMan bin assignment (PLAZA 5.0)

Identifier: 16.11.5.1
Parent bin: RNA processing > organelle machinery > post-transcriptional gene expression regulation

Genes assigned to this bin (1):
- CAN.G1183.17
